Organism: Heterocephalus glaber
Source: Rat Genome Database Pathway Ontology annotations
Evidence codes: ISO sequence orthology

Genes annotated directly: ISO from SMPDB (57):
Abcc8, Abcc9, Adrb1, Agtr1, Atp1a1, Atp1a3, Atp1b1, Atp1b2, Atp1b3, Atp1b4, Atp2a2, Cacna1c, Cacna1g, Cacna1h, Cacna2d2, Cacnb1, Calm1, Chrm2, Dlg1, Fxyd2, Hcn4, Itpr1, Kcna5, Kcnd3, Kcne1,
Kcne2, Kcnh2, Kcnip2, Kcnj11, Kcnj2, Kcnj3, Kcnj4, Kcnj5, Kcnj8, Kcnk1, Kcnq1, LOC101710111, LOC101721060, Mylk, Plcb1, Pln, Prkaca, Prkar1a, Ryr2, Slc8a1, Snta1, Sntb1, Sntb2, Tnnc1, Tnni1,
Tnni2, Tnni3, Tnnt1, Tnnt2, Tnnt3, Tpm1, Tpm2

Pathway: nebivolol pharmacodynamics pathway
The pathway of nebivolol-target interaction and of the biochemical or physiological responses to drug. The drug is a selective antagonist of beta adrenergic type 1 receptor. Genetic variations can cause differences in the response of the organism to the drug.
Identifier: PW:0001912
Parent terms: is a nebivolol drug pathway
